Organism: Zea mays Oh43
Source: MaizeGDB_E2P2_Oh43 E2P2 pathway table (computationally predicted pathway/genome database)

Reaction steps:
1. a [glycerolipid]-linoleate + 2 reduced ferredoxin [iron-sulfur] cluster + dioxygen + 2 H+ => a [glycerolipid]-α-linolenate + 2 oxidized ferredoxin [iron-sulfur] cluster + 2 H2O (EC 1.14.19.35)
   enzyme: sn-2 acyl-lipid omega-3 desaturase (ferredoxin), encoded by Zm00039ab013770, Zm00039ab112620, Zm00039ab404900
2. a [glycerolipid]-linoleate + 2 ferrocytochrome b5 + dioxygen + 2 H+ => a [glycerolipid]-α-linolenate + 2 ferricytochrome b5 + 2 H2O (EC 1.14.19.25)
   no enzyme is linked to this step in the database

Genes (3): Zm00039ab013770, Zm00039ab112620, Zm00039ab404900

This is the pathway α-linolenate biosynthesis I (plants and red algae)

Identifier: PWY-5997
Pathway class: α-Linolenate Biosynthesis
Linked pathways: a [glycerolipid]-α-linolenate -> arachidonate biosynthesis I (6-desaturase, lower eukaryotes)
Evidence in the reference record: computational

Summary (from the reference record of this pathway):
General Background α-linolenate (often refferred to as simply linolenate) is a polyunsaturated fatty acid (18:3) that is an important constituent of plant membranes. It is also known as an ω-3 fatty acid, referring to the position of the first double bond from the methyl end of the fatty acid. Seed oils are the richest sources of α-linolenate, especially those of rapeseed (canola), soybeans, walnuts, flaxseed (Linseed), perilla, chia and hemp. It is also common in the lipids that are found in thylakoid membranes in the green leaves of broadleaf plants, and in cyanobacteria and alga [PMID 4621688, 414660]. α-linolenate is an essential fatty acid for animals, and is considered an essential dietary requirement for all mammals. About This Pathway In all plant tissues, the major glycerolipids are first synthesized using only palmityl (16:0) and oleoyl (18:1) acyl groups, the products of the plastidic saturated fatty acid synthesis (see palmitate biosynthesis II (bacteria and plants), stearate biosynthesis II (plants) and oleate biosynthesis I (plants)). Subsequent desaturation of the fatty acids to the highly unsaturated forms typical of the membranes of plant cells is carried while they are already attached to lipids. Most of the oleoyl-[acp] is released from the [acp]-moiety and exported from the plastid to the endoplasmic reticulum (ER), and is converted to oleoyl-CoA in the process by the plastidic acyl-CoA synthetase. The oleoyl-CoA is incorporated into lipids, forming a 1,2-diacyl-sn-glycerol-3-phosphate, a diacylglycerol, and a phosphatidylcholine. Further desaturation of the oleoyl groups to linoleoyl groups in the ER occurrs while incorporated into lipids. The first step, which produces a lipid linoleoyl group, is catalyzed by the fatty acyl Δ15 desaturase (endoplasmic reticulum), encoded by the FAD2 gene. The second step, which produces a lipid α-linolenoyl group, is catalyzed by the FAD3-encoded fatty acyl Δ15 desaturase (endoplasmic reticulum). A smaller portion of the oleoyl-[acp] molecules can be incorporated into a 1,2-diacyl-sn-glycerol-3-phosphate and a diacylglycerol within the chloroplast. In this case, the desaturation to a lipid linoleoyl group occurs by a plastidic desaturase, which is encoded by the FAD6 gene, and further desaturation into a lipid α-linolenoyl group is catalyzed by two plastidic desaturases, encoded by the FAD7 and FAD8 genes [PMID 12232435, 11814526].
